Organism: Candidatus Hakubella thermalkaliphila. Proteins placed by automatic annotation (unreviewed entries).

Sub-pathway: 2-hydroxy-3-oxobutyl phosphate from D-ribulose 5-phosphate
Step 1 of 1: 3,4-dihydroxy-2-butanone-4-phosphate synthase (EC 4.1.99.12); GTP cyclohydrolase II (EC 3.5.4.25). Genes: HKBW3S33_02014 (A0A6V8P944), ribBA (HKBW3S34_00262, A0A6V8QAM2)
  D-ribulose 5-phosphate = (2S)-2-hydroxy-3-oxobutyl phosphate + formate + H(+) [RHEA:18457]
  GTP + 4 H2O = 2,5-diamino-6-hydroxy-4-(5-phosphoribosylamino)-pyrimidine + formate + 2 phosphate + 3 H(+) [RHEA:23704]

Sub-pathway: 5-amino-6-(D-ribitylamino)uracil from GTP
Step 2 of 4: diaminohydroxyphosphoribosylaminopyrimidine deaminase (EC 3.5.4.26); 5-amino-6-(5-phosphoribosylamino)uracil reductase (EC 1.1.1.193). Genes: HKBW3S33_01782 (A0A6V8P7Q3), HKBW3S34_00264 (A0A6V8PXX7)
  2,5-diamino-6-hydroxy-4-(5-phosphoribosylamino)-pyrimidine + H2O + H(+) = 5-amino-6-(5-phospho-D-ribosylamino)uracil + NH4(+) [RHEA:21868]
  5-amino-6-(5-phospho-D-ribitylamino)uracil + NADP(+) = 5-amino-6-(5-phospho-D-ribosylamino)uracil + NADPH + H(+) [RHEA:17845]

Sub-pathway: riboflavin from 2-hydroxy-3-oxobutyl phosphate and 5-amino-6-(D-ribitylamino)uracil
Step 1 of 2: 6,7-dimethyl-8-ribityllumazine synthase (EC 2.5.1.78). Genes: ribH (HKBW3S03_00808, A0A6V8NGH5)
  (2S)-2-hydroxy-3-oxobutyl phosphate + 5-amino-6-(D-ribitylamino)uracil = 6,7-dimethyl-8-(1-D-ribityl)lumazine + phosphate + 2 H2O + H(+) [RHEA:26152]

Not placed at a step:
Other members. Genes: HKBW3S33_01850 (A0A6V8P727), HKBW3S33_02013 (A0A6V8P7J0), ribH (HKBW3S33_01226, A0A6V8PAH2)

Pathway: riboflavin biosynthesis (cofactor biosynthesis) in Candidatus Hakubella thermalkaliphila.
